Pathway: Parkinson disease - Marmota marmota marmota (Alpine marmot)
KEGG pathway mmma05012
Organism: Marmota marmota marmota (Alpine marmot) (Eukaryotes > Animals > Mammals > Rodents)
Derived from the reference map by orthology, which does not show that the pathway is active here.
Class: Human Diseases > Neurodegenerative disease

[Interactions and regulation (reference wiring, genes placed by orthology)]
Uba1/Uba7/107133779 [UBE1] binds Uba52 group (Uba52, Rps27a, 107142203 [RP-S27Ae], 107143733 [RP-S27Ae]).
Prkn has lost its interaction with Ube2l3/Ube2l6, the complex of Psma6 group (Psma6, Psma2, Psma4, Psma7, Psma8, Psma5, Psma1, Psma3, Psmb6, Psmb7, Psmb3, Psmb2, Psmb5, Psmb1, Psmb4, 107134499 [PSMA7], 107152020 [PSMB6], 107137384 [PSMB1]) + Psmc1 group (Psmc1, Psmc4, Psmc6, Psmc3, Psmc5, Psmd2, Psmd1, Psmd3, Psmd9, Psmd12, Psmd11, Psmd6, Psmd7, Psmd13, Psmd4, Psmd14, Psmd8, Adrm1, Sem1, 107152391 [PSMC2], 107142327 [PSMC1], 107142356 [PSMD8]), Snca, Gpr37, Septin5 and Sncaip.
Ube2l3/Ube2l6 binds Uba52 group.
Uba52 group binds Uba52 group.
Snca inhibits the complex of Psma6 group + Psmc1 group.
Snca inhibits Hspa5.
Hspa5 inhibits Atf6, Ern1 and Eif2ak3.
Atf6 induces expression of Ddit3/107137367 [DDIT3].
Eif2ak3 activates Eif2s1.
Eif2s1 activates Atf4.
Atf4 induces expression of Ddit3/107137367 [DDIT3].
Ern1 activates Xbp1.
Adenosine activates Adora2a.
Adora2a activates Gnal/Gnas/107137583 [GNAS].
Gnal/Gnas/107137583 [GNAS] activates Adcy5.
Adcy5 activates 3',5'-Cyclic AMP.
3',5'-Cyclic AMP activates Prkaca/Prkacb/107135580 [PKA].
Calcium cation activates Calm2 group (Calm2, Calml4, Calm1, Calm3, Calml6, 107150315 [CALM], 107150317 [CALM], 107153315 [CALM]).
Calm2 group activates Camk2d group (Camk2d, Camk2a, Camk2b, Camk2g).
Camk2d group activates Mapt by phosphorylation.
Prkn activates Plcg1.
Plcg1 activates D-myo-Inositol 1,4,5-trisphosphate and Diacylglycerol.
D-myo-Inositol 1,4,5-trisphosphate activates Itpr1/Itpr2/Itpr3.
Itpr1/Itpr2/Itpr3 activates Calcium cation.
Prkn has lost its interaction with Maoa/107144315 [MAO].
Snca has lost its interaction with Th.
Dopamine has lost its interaction with Drd2 and Drd1.
Drd2 has lost its interaction with Gnai2/Gnai1/Gnai3.
Gnai2/Gnai1/Gnai3 has lost its interaction with Adcy5.
Drd1 has lost its interaction with Gnal/Gnas/107137583 [GNAS].
Gnal/Gnas/107137583 [GNAS] has lost its interaction with Adcy5.
Adcy5 has lost its interaction with 3',5'-Cyclic AMP.
3',5'-Cyclic AMP has lost its interaction with Prkaca/Prkacb/107135580 [PKA].
Snca inhibits Slc18a2/Slc18a1.
Rotenone inhibits Ndufv1 group (Ndufv1, Ndufv2, Ndufv3, Ndufa1, Ndufa2, Ndufa3, Coxfa4l2, Coxfa4, Ndufa5, Ndufa6, Ndufa7, Ndufa8, Ndufa9, Ndufa10, Ndufab1, Ndufa11, Ndufa12, Ndufa13, Ndufb1, Ndufb2, Ndufb3, Ndufb4, Ndufb5, Ndufb6, Ndufb7, Ndufb8, Ndufb9, Ndufb10, Ndufb11, Ndufs1, Ndufs2, Ndufs3, Ndufs4, Ndufs5, Ndufs6, Ndufs7, Ndufs8, Ndufc1, Ndufc2, 107146270 [NDUFA1], 107144262 [NDUFB1], 107151079 [NDUFB3], 107152489 [NDUFB4], 107135241 [NDUFB11], 107144351 [NDUFS5]).
Manganese inhibits Sdha group (Sdha, Sdhb, Sdhc, Sdhd, 107150640 [SDHD], 107151812 [SDHD]).
1-Methyl-4-phenylpyridinium inhibits Ndufv1 group.
Pink1 inhibits Ndufv1 group.
Snca inhibits Ndufv1 group.
Calcium cation activates Vdac1 group (Vdac1, Slc25a31, Slc25a4, Slc25a5, Ppif, Vdac3, 107146908 [VDAC1]).
Vdac1 group activates 107135575 [CYC] group (107135575 [CYC], 107136200 [CYC], 107146118 [CYC], 107149067 [CYC], 107151095 [CYC], 107161017 [CYC], 125618140 [CYC]).
107135575 [CYC] group activates Casp9.
Casp9 activates Casp3/107158031 [CASP3].
Trap1 inhibits 107135575 [CYC] group.
Pink1 has lost its interaction with Htra2.
Htra2 inhibits 107135575 [CYC] group.
Apaf1 activates Casp9.
Maneb inhibits 107149921 [UQCRFS1] group (107149921 [UQCRFS1], 107143017 [CYC1], 107143515 [QCR1], 107146855 [QCR2], 107141806 [QCR6], 107142519 [QCR7], 107148123 [QCR8], 107154580 [QCR9], 107157256 [QCR10]).
Pink1 has lost its interaction with Prkn.
Prkn has lost its interaction with Mfn1/Mfn2.
Park7 has lost its interaction with Bcl2l1 group (Bcl2l1, 107142240 [BCL2L1], 107143681 [BCL2L1], 107153030 [BCL2L1]).
Bcl2l1 group has lost its interaction with Bax.
Bax activates 107135575 [CYC] group.
Prkn has lost its interaction with Bax.
Snca inhibits Kif5c group (Kif5c, Kif5a, Kif5b, Klc4, Klc1, Klc3, Klc2).
Tuba1a group (Tuba1a, Tubal3, Tuba8, 107134536 [TUBA], 107138719 [TUBA], 107138722 [TUBA], 107140681 [TUBA], 107141892 [TUBA], 107148601 [TUBA], 107154571 [TUBA], 107154692 [TUBA], 107154696 [TUBA]) binds Tubb1 group (Tubb1, Tubb2a, Tubb3, Tubb4a, Tubb4b, Tubb, 107134810 [TUBB], 107146111 [TUBB], 107146249 [TUBB], 107149205 [TUBB], 107159459 [TUBB]).
Reactive oxygen species inhibits Keap1.
Keap1 inhibits Nfe2l2.
Daxx has lost its interaction with Park7 and Tp53.
Park7 has lost its interaction with the complex of Daxx + Map3k5, Nfe2l2 and Tp53.
Tp53 induces expression of Dusp1.
The complex of Daxx + Map3k5 activates Mapk8 group (Mapk8, Mapk10, Mapk9, 107144171 [JNK]).

[Genes]
Sdha (107146296): succinate dehydrogenase [ubiquinone] flavoprotein subunit, mitochondrial [K00234; EC 1.3.5.1]
Sdhb (107141579): succinate dehydrogenase [ubiquinone] iron-sulfur subunit, mitochondrial [K00235; EC 1.3.5.1]
Sdhc (107147466): succinate dehydrogenase cytochrome b560 subunit, mitochondrial isoform X1 [K00236]
Sdhd (107145856): succinate dehydrogenase [ubiquinone] cytochrome b small subunit, mitochondrial [K00237]
107150640: succinate dehydrogenase (ubiquinone) membrane anchor subunit [K00237]
107151812: succinate dehydrogenase (ubiquinone) membrane anchor subunit [K00237]
Maoa (107144205): amine oxidase [flavin-containing] A [K00274; EC 1.4.3.4]
107144315: amine oxidase [flavin-containing] B [K00274; EC 1.4.3.4]
107149921: LOW QUALITY PROTEIN: cytochrome b-c1 complex subunit Rieske, mitochondrial-like [K00411; EC 7.1.1.8]
107143017: ubiquinol-cytochrome c reductase cytochrome c1 subunit [K00413]
107143515: ubiquinol-cytochrome c reductase core subunit 1 [K00414]
107146855: ubiquinol-cytochrome c reductase core subunit 2 [K00415]
107141806: ubiquinol-cytochrome c reductase subunit 6 [K00416]
107142519: ubiquinol-cytochrome c reductase subunit 7 [K00417]
107148123: ubiquinol-cytochrome c reductase subunit 8 [K00418]
107154580: ubiquinol-cytochrome c reductase subunit 9 [K00419]
107157256: ubiquinol-cytochrome c reductase subunit 10 [K00420]
Th (107156899): tyrosine 3-monooxygenase [K00501; EC 1.14.16.2]
Plcg1 (107138082): 1-phosphatidylinositol 4,5-bisphosphate phosphodiesterase gamma-1 [K01116; EC 3.1.4.11]
Apaf1 (107139684): LOW QUALITY PROTEIN: apoptotic protease-activating factor 1 [K02084]
Atp5pb (107156135): ATP synthase F(0) complex subunit B1, mitochondrial [K02127]
Atp5mc3 (107136940): ATP synthase F(0) complex subunit C3, mitochondrial [K02128]
107143163: F-type H+-transporting ATPase subunit c [K02128]
107147554: F-type H+-transporting ATPase subunit c [K02128]
Atp5mc2 (107148754): ATP synthase F(0) complex subunit C2, mitochondrial [K02128]
Atp5mc1 (107150479): ATP synthase F(0) complex subunit C1, mitochondrial isoform X2 [K02128]
107152831: F-type H+-transporting ATPase subunit c [K02128]
125613532: F-type H+-transporting ATPase subunit c [K02128]
Atp5pf (107136415): ATP synthase-coupling factor 6, mitochondrial isoform X1 [K02131]
Atp5f1a (107139527): ATP synthase subunit alpha, mitochondrial [K02132]
Atp5f1b (107140159): ATP synthase subunit beta, mitochondrial [K02133; EC 7.1.2.2]
Atp5f1d (107157405): ATP synthase subunit delta, mitochondrial [K02134]
Atp5f1e (107138216): ATP synthase subunit epsilon, mitochondrial [K02135]
107148314: F-type H+-transporting ATPase subunit epsilon [K02135]
Atp5f1c (107150226): ATP synthase subunit gamma, mitochondrial isoform X1 [K02136]
Atp5po (107136450): ATP synthase subunit O, mitochondrial isoform X1 [K02137]
Atp5pd (107157798): ATP synthase subunit d, mitochondrial [K02138]
Bax (107151268): apoptosis regulator BAX isoform X1 [K02159]
Calm2 (107137302): calmodulin-2 isoform X1 [K02183]
Calml4 (107137985): LOW QUALITY PROTEIN: calmodulin-like protein 4 [K02183]
Calm1 (107149860): calmodulin-1 [K02183]
107150315: calmodulin-like [K02183]
107150317: calmodulin-like protein 3 [K02183]
Calm3 (107151326): calmodulin-3 [K02183]
107153315: calmodulin-like [K02183]
Calml6 (107155450): calmodulin-like protein 6 [K02183]
Casp3 (107142678): caspase-3 isoform X1 [K02187; EC 3.4.22.56]
107158031: caspase-3-like [K02187; EC 3.4.22.56]
107134718: cytochrome c oxidase subunit 4 [K02263]
107150843: cytochrome c oxidase subunit 4 [K02263]
107159065: cytochrome c oxidase subunit 4 [K02263]
107137948: cytochrome c oxidase subunit 5a [K02264]
107148749: cytochrome c oxidase subunit 5b [K02265]
107154122: cytochrome c oxidase subunit 5b [K02265]
107146984: cytochrome c oxidase subunit 6a [K02266]
107158712: cytochrome c oxidase subunit 6a [K02266]
107147180: cytochrome c oxidase subunit 6b [K02267]
107151834: cytochrome c oxidase subunit 6b [K02267]
107158929: cytochrome c oxidase subunit 6b [K02267]
107142829: cytochrome c oxidase subunit 6c [K02268]
107134143: cytochrome c oxidase subunit 7a [K02270]
Cox7a2l (107137328): cytochrome c oxidase subunit 7a [K02270]
107137972: cytochrome c oxidase subunit 7a [K02270]
107149546: cytochrome c oxidase subunit 7a [K02270]
107151835: cytochrome c oxidase subunit 7a [K02270]
107153341: cytochrome c oxidase subunit 7a [K02270]
107160422: cytochrome c oxidase subunit 7a [K02270]
107138951: cytochrome c oxidase subunit 7b [K02271]
107159289: cytochrome c oxidase subunit 7b [K02271]
107152336: cytochrome c oxidase subunit 7c [K02272]
107135954: cytochrome c oxidase subunit 8 [K02273]
107157121: cytochrome c oxidase subunit 8 [K02273]
Daxx (107143785): death domain-associated protein 6 [K02308]
Psma1 (107135668): proteasome subunit alpha type-1 isoform X1 [K02725; EC 3.4.25.1]
Psma2 (107146203): proteasome subunit alpha type-2 [K02726; EC 3.4.25.1]
Psma3 (107138315): proteasome subunit alpha type-3 isoform X1 [K02727; EC 3.4.25.1]
Psma4 (107137908): proteasome subunit alpha type-4 [K02728; EC 3.4.25.1]
Psma5 (107158620): proteasome subunit alpha type-5 isoform X1 [K02729; EC 3.4.25.1]
Psma6 (107147107): proteasome subunit alpha type-6 [K02730; EC 3.4.25.1]
107134499: proteasome subunit alpha type-7-like [K02731; EC 3.4.25.1]
Psma7 (107136437): proteasome subunit alpha type-7 [K02731; EC 3.4.25.1]
Psma8 (107139410): proteasome subunit alpha-type 8 isoform X2 [K02731; EC 3.4.25.1]
107137384: proteasome subunit beta type-1 [K02732; EC 3.4.25.1]
Psmb1 (107153084): LOW QUALITY PROTEIN: proteasome subunit beta type-1 [K02732; EC 3.4.25.1]
Psmb2 (107141960): proteasome subunit beta type-2 isoform X1 [K02734; EC 3.4.25.1]
Psmb3 (107160021): proteasome subunit beta type-3 [K02735; EC 3.4.25.1]
Psmb4 (107156804): proteasome subunit beta type-4 [K02736; EC 3.4.25.1]
Psmb5 (107148113): proteasome subunit beta type-5 [K02737; EC 3.4.25.1]
107152020: proteasome subunit beta type-6-like [K02738; EC 3.4.25.1]
Psmb6 (107159412): proteasome subunit beta type-6 [K02738; EC 3.4.25.1]
Psmb7 (107152100): proteasome subunit beta type-7 [K02739; EC 3.4.25.1]
Uba52 (107145357): ubiquitin-60S ribosomal protein L40 isoform X1 [K02927]
Rps27a (107137278): ubiquitin-40S ribosomal protein S27a [K02977]
107142203: ubiquitin-small subunit ribosomal protein S27Ae [K02977]
107143733: ubiquitin-small subunit ribosomal protein S27Ae [K02977]
Psmd2 (107154323): 26S proteasome non-ATPase regulatory subunit 2 [K03028]
Psmd4 (107156810): 26S proteasome non-ATPase regulatory subunit 4 isoform X1 [K03029]
Psmd14 (107136883): 26S proteasome non-ATPase regulatory subunit 14 isoform X1 [K03030]
107142356: 26S proteasome regulatory subunit N12 [K03031]
Psmd8 (107151495): 26S proteasome non-ATPase regulatory subunit 8 [K03031]
Psmd1 (107138782): 26S proteasome non-ATPase regulatory subunit 1 [K03032]
Psmd3 (107150628): 26S proteasome non-ATPase regulatory subunit 3 [K03033]
Psmd12 (107158356): 26S proteasome non-ATPase regulatory subunit 12 [K03035]
Psmd11 (107155158): 26S proteasome non-ATPase regulatory subunit 11 isoform X1 [K03036]
Psmd6 (107149672): 26S proteasome non-ATPase regulatory subunit 6 isoform X2 [K03037]
Psmd7 (107150939): 26S proteasome non-ATPase regulatory subunit 7 [K03038]
Psmd13 (107157120): 26S proteasome non-ATPase regulatory subunit 13 [K03039]
107152391: 26S proteasome regulatory subunit T1 [K03061]
107142327: 26S proteasome regulatory subunit T2 [K03062]
Psmc1 (107149837): 26S proteasome regulatory subunit 4 [K03062]
Psmc4 (107151465): 26S proteasome regulatory subunit 6B [K03063]
Psmc6 (107138279): 26S proteasome regulatory subunit 10B [K03064]
Psmc3 (107135815): 26S proteasome regulatory subunit 6A isoform X1 [K03065]
Psmc5 (107158336): 26S proteasome regulatory subunit 8 isoform X1 [K03066]
107133779: LOW QUALITY PROTEIN: ubiquitin-like modifier-activating enzyme 1 [K03178; EC 6.2.1.45]
Uba1 (107144321): ubiquitin-like modifier-activating enzyme 1 [K03178; EC 6.2.1.45]
Eif2s1 (107146232): eukaryotic translation initiation factor 2 subunit 1 [K03237]
Ndufs1 (107138634): NADH-ubiquinone oxidoreductase 75 kDa subunit, mitochondrial isoform X1 [K03934; EC 7.1.1.2]
Ndufs2 (107147471): NADH dehydrogenase [ubiquinone] iron-sulfur protein 2, mitochondrial [K03935; EC 7.1.1.2]
Ndufs3 (107135819): NADH dehydrogenase [ubiquinone] iron-sulfur protein 3, mitochondrial [K03936; EC 7.1.1.2]
Ndufs4 (107151897): NADH dehydrogenase [ubiquinone] iron-sulfur protein 4, mitochondrial [K03937]
Ndufs5 (107141924): NADH dehydrogenase [ubiquinone] iron-sulfur protein 5 [K03938]
107144351: NADH dehydrogenase (ubiquinone) Fe-S protein 5 [K03938]
Ndufs6 (107146364): NADH dehydrogenase [ubiquinone] iron-sulfur protein 6, mitochondrial [K03939]
Ndufs7 (107157247): NADH dehydrogenase [ubiquinone] iron-sulfur protein 7, mitochondrial isoform X1 [K03940; EC 7.1.1.2]
Ndufs8 (107157021): NADH dehydrogenase [ubiquinone] iron-sulfur protein 8, mitochondrial isoform X1 [K03941; EC 7.1.1.2]
Ndufv1 (107156880): NADH dehydrogenase [ubiquinone] flavoprotein 1, mitochondrial [K03942; EC 7.1.1.2]
Ndufv2 (107139635): NADH dehydrogenase [ubiquinone] flavoprotein 2, mitochondrial [K03943; EC 7.1.1.2]
Ndufv3 (107136511): NADH dehydrogenase [ubiquinone] flavoprotein 3, mitochondrial isoform X1 [K03944]
107146270: NADH dehydrogenase (ubiquinone) 1 alpha subcomplex subunit 1 [K03945]
Ndufa1 (107152995): NADH dehydrogenase [ubiquinone] 1 alpha subcomplex subunit 1 [K03945]
Ndufa2 (107141755): NADH dehydrogenase [ubiquinone] 1 alpha subcomplex subunit 2 [K03946]
Ndufa3 (107158928): NADH dehydrogenase [ubiquinone] 1 alpha subcomplex subunit 3 [K03947]
Coxfa4l2 (107140143): NADH dehydrogenase [ubiquinone] 1 alpha subcomplex subunit 4-like 2 isoform X1 [K03948]
Coxfa4 (107144474): cytochrome c oxidase subunit NDUFA4 [K03948]
Ndufa5 (107144505): NADH dehydrogenase [ubiquinone] 1 alpha subcomplex subunit 5 [K03949]
Ndufa6 (107155829): NADH dehydrogenase [ubiquinone] 1 alpha subcomplex subunit 6 [K03950]
Ndufa7 (107157374): NADH dehydrogenase [ubiquinone] 1 alpha subcomplex subunit 7 [K03951]
Ndufa8 (107152121): NADH dehydrogenase [ubiquinone] 1 alpha subcomplex subunit 8 [K03952]
Ndufa9 (107154983): NADH dehydrogenase [ubiquinone] 1 alpha subcomplex subunit 9, mitochondrial [K03953]
Ndufa10 (107138852): NADH dehydrogenase [ubiquinone] 1 alpha subcomplex subunit 10, mitochondrial [K03954]
Ndufab1 (107146550): acyl carrier protein, mitochondrial [K03955]
Ndufa11 (107157461): NADH dehydrogenase [ubiquinone] 1 alpha subcomplex subunit 11 [K03956]
107144262: NADH dehydrogenase (ubiquinone) 1 beta subcomplex subunit 1 [K03957]
Ndufb1 (107149970): NADH dehydrogenase [ubiquinone] 1 beta subcomplex subunit 1 [K03957]
Ndufb2 (107149001): NADH dehydrogenase [ubiquinone] 1 beta subcomplex subunit 2, mitochondrial isoform X2 [K03958]
Ndufb3 (107138601): NADH dehydrogenase [ubiquinone] 1 beta subcomplex subunit 3 [K03959]
107151079: NADH dehydrogenase (ubiquinone) 1 beta subcomplex subunit 3 [K03959]
Ndufb4 (107143262): NADH dehydrogenase [ubiquinone] 1 beta subcomplex subunit 4 [K03960]
107152489: NADH dehydrogenase (ubiquinone) 1 beta subcomplex subunit 4 [K03960]
Ndufb5 (107149458): NADH dehydrogenase [ubiquinone] 1 beta subcomplex subunit 5, mitochondrial [K03961]
Ndufb6 (107147859): NADH dehydrogenase [ubiquinone] 1 beta subcomplex subunit 6 [K03962]
Ndufb7 (107145272): NADH dehydrogenase [ubiquinone] 1 beta subcomplex subunit 7 [K03963]
Ndufb8 (107149806): NADH dehydrogenase [ubiquinone] 1 beta subcomplex subunit 8, mitochondrial isoform X1 [K03964]
Ndufb9 (107142910): NADH dehydrogenase [ubiquinone] 1 beta subcomplex subunit 9 isoform X1 [K03965]
Ndufb10 (107146729): NADH dehydrogenase [ubiquinone] 1 beta subcomplex subunit 10 [K03966]
Ndufc1 (107136771): NADH dehydrogenase [ubiquinone] 1 subunit C1, mitochondrial [K03967]
Ndufc2 (107135475): NADH dehydrogenase [ubiquinone] 1 subunit C2 [K03968]
Drd1 (107148153): dopamine receptor D1 [K04144]
Drd2 (107145992): dopamine receptor D2 [K04145]
Gpr37 (107144509): prosaposin receptor GPR37 [K04243]
Adora2a (107154648): adenosine receptor A2a [K04266]
107135580: cAMP-dependent protein kinase catalytic subunit beta [K04345; EC 2.7.11.11]
Prkaca (107144974): cAMP-dependent protein kinase catalytic subunit alpha [K04345; EC 2.7.11.11]
Prkacb (107158295): cAMP-dependent protein kinase catalytic subunit beta isoform X1 [K04345; EC 2.7.11.11]
Atf4 (107155865): cyclic AMP-dependent transcription factor ATF-4 [K04374]
Mapt (107160525): microtubule-associated protein tau isoform X2 [K04380]
Casp9 (107142215): caspase-9 [K04399; EC 3.4.22.62]
Map3k5 (107155636): mitogen-activated protein kinase kinase kinase 5 isoform X1 [K04426; EC 2.7.11.25]
107144171: LOW QUALITY PROTEIN: mitogen-activated protein kinase 8-like [K04440; EC 2.7.11.24]
Mapk8 (107153372): mitogen-activated protein kinase 8 isoform X1 [K04440; EC 2.7.11.24]
Mapk10 (107153644): mitogen-activated protein kinase 10 isoform X1 [K04440; EC 2.7.11.24]
Mapk9 (107159793): mitogen-activated protein kinase 9 isoform X1 [K04440; EC 2.7.11.24]
Tp53 (107158007): cellular tumor antigen p53 [K04451]
107137367: DNA damage-inducible transcript 3 [K04452]
Ddit3 (107140132): DNA damage-inducible transcript 3 protein [K04452]
Camk2d (107141405): calcium/calmodulin-dependent protein kinase type II subunit delta isoform X9 [K04515; EC 2.7.11.17]
Camk2a (107142680): calcium/calmodulin-dependent protein kinase type II subunit alpha isoform X1 [K04515; EC 2.7.11.17]
Camk2b (107146068): calcium/calmodulin-dependent protein kinase type II subunit beta isoform X1 [K04515; EC 2.7.11.17]
Camk2g (107158156): calcium/calmodulin-dependent protein kinase type II subunit gamma isoform X1 [K04515; EC 2.7.11.17]
Snca (107141208): alpha-synuclein [K04528]
Ube2l3 (107154681): ubiquitin-conjugating enzyme E2 L3 isoform X1 [K04552; EC 2.3.2.23]
Ube2l6 (107135840): ubiquitin/ISG15-conjugating enzyme E2 L6 isoform X2 [K04553; EC 2.3.2.23]
Ube2j2 (107155599): ubiquitin-conjugating enzyme E2 J2 [K04554; EC 2.3.2.23]
Ube2g2 (107136543): ubiquitin-conjugating enzyme E2 G2 isoform X1 [K04555; EC 2.3.2.23]
Prkn (107153167): E3 ubiquitin-protein ligase parkin isoform X1 [K04556; EC 2.3.2.31]
Septin5 (107154720): septin-5 isoform X1 [K04557]
Sncaip (107143175): synphilin-1 [K04558]
Sod1 (107136431): superoxide dismutase [Cu-Zn] isoform X2 [K04565; EC 1.15.1.1]
107149756: superoxide dismutase [Cu-Zn]-like [K04565; EC 1.15.1.1]
Bcl2l1 (107139077): bcl-2-like protein 1 isoform X1 [K04570]
107142240: LOW QUALITY PROTEIN: bcl-2-like protein 1 [K04570]
107143681: bcl-2-like protein 1 [K04570]
107153030: bcl-2-like protein 1 [K04570]
Gnai2 (107143459): guanine nucleotide-binding protein G(i) subunit alpha-2 isoform X1 [K04630]
Gnai1 (107144582): LOW QUALITY PROTEIN: guanine nucleotide-binding protein G(i) subunit alpha-1 [K04630]
Gnai3 (107158616): guanine nucleotide-binding protein G(i) subunit alpha-3 [K04630]
Gnas (107137572): neuroendocrine secretory protein 55 [K04632]
107137583: guanine nucleotide-binding protein G(s) subunit alpha [K04632]
Gnal (107159455): guanine nucleotide-binding protein G(olf) subunit alpha [K04633]
Itpr1 (107150041): inositol 1,4,5-trisphosphate receptor type 1 isoform X11 [K04958]
Itpr2 (107152732): inositol 1,4,5-trisphosphate receptor type 2 isoform X2 [K04959]
Itpr3 (107143606): inositol 1,4,5-trisphosphate receptor type 3 isoform X1 [K04960]
Ryr3 (107137664): ryanodine receptor 3 [K04963]
Slc6a3 (107146304): sodium-dependent dopamine transporter [K05036]
Uchl1 (107139207): ubiquitin carboxyl-terminal hydrolase isozyme L1 isoform X2 [K05611; EC 3.4.19.12]
Nfe2l2 (107136946): nuclear factor erythroid 2-related factor 2 isoform X2 [K05638]
Park7 (107155537): Parkinson disease protein 7 isoform X1 [K05687; EC 3.5.1.124]
Pink1 (107142167): serine/threonine-protein kinase PINK1, mitochondrial isoform X1 [K05688; EC 2.7.11.1]
107146908: LOW QUALITY PROTEIN: voltage-dependent anion-selective channel protein 1-like [K05862]
Vdac1 (107148006): voltage-dependent anion-selective channel protein 1 [K05862]
Slc25a31 (107136662): ADP/ATP translocase 4 [K05863]
Slc25a4 (107142667): ADP/ATP translocase 1 [K05863]
Slc25a5 (107153003): ADP/ATP translocase 2 [K05863]
Mfn2 (107155488): mitofusin-2 [K06030; EC 3.6.5.-]
Adrm1 (107136373): proteasomal ubiquitin receptor ADRM1 isoform X1 [K06691]
Psmd9 (107156410): 26S proteasome non-ATPase regulatory subunit 9 isoform X3 [K06693]
107134536: tubulin alpha [K07374]
107138719: tubulin alpha [K07374]
107138722: tubulin alpha [K07374]
107140681: tubulin alpha [K07374]
107141892: tubulin alpha [K07374]
Tuba1a (107148600): tubulin alpha-1A chain [K07374]
107148601: tubulin alpha [K07374]
Tubal3 (107150280): tubulin alpha chain-like 3 [K07374]
107154571: tubulin alpha [K07374]
107154692: tubulin alpha [K07374]
107154696: tubulin alpha [K07374]
Tuba8 (107155040): tubulin alpha-8 chain isoform X1 [K07374]
107134810: tubulin beta [K07375]
Tubb1 (107137659): tubulin beta-1 chain isoform X1 [K07375]
107146111: tubulin beta [K07375]
107146249: tubulin beta [K07375]
Tubb2a (107149203): tubulin beta-2A chain [K07375]
107149205: tubulin beta [K07375]
Tubb3 (107150800): tubulin beta-3 chain [K07375]
Tubb4a (107157327): tubulin beta-4A chain [K07375]
Tubb4b (107159219): tubulin beta-4B chain [K07375]
107159459: tubulin beta [K07375]
Tubb (107160457): tubulin beta chain [K07375]
Adcy5 (107143106): adenylate cyclase type 5 [K08045; EC 4.6.1.1]
Slc18a2 (107152812): synaptic vesicular amine transporter [K08155]
Slc18a1 (107153853): chromaffin granule amine transporter isoform X1 [K08155]
Htra2 (107154234): serine protease HTRA2, mitochondrial isoform X1 [K08669; EC 3.4.21.108]
107135575: cytochrome c [K08738]
107136200: cytochrome c [K08738]
107146118: cytochrome c [K08738]
107149067: cytochrome c [K08738]
107151095: cytochrome c [K08738]
107161017: cytochrome c [K08738]
125618140: cytochrome c [K08738]
Lrrk2 (107148551): leucine-rich repeat serine/threonine-protein kinase 2 isoform X1 [K08844; EC 2.7.11.1]
Ern1 (107158342): serine/threonine-protein kinase/endoribonuclease IRE1 [K08852; EC 2.7.11.1, 3.1.26.-]
Eif2ak3 (107159738): eukaryotic translation initiation factor 2-alpha kinase 3 [K08860; EC 2.7.11.1]
Xbp1 (107154590): LOW QUALITY PROTEIN: X-box-binding protein 1 [K09027]
Atf6 (107147457): cyclic AMP-dependent transcription factor ATF-6 alpha isoform X2 [K09054]
Trap1 (107146489): heat shock protein 75 kDa, mitochondrial [K09488]
Hspa5 (107152089): endoplasmic reticulum chaperone BiP [K09490; EC 5.6.1.10]
Ppif (107158131): peptidyl-prolyl cis-trans isomerase F, mitochondrial [K09565; EC 5.2.1.8]
Kif5c (107136617): LOW QUALITY PROTEIN: kinesin heavy chain [K10396; EC 5.6.1.3]
Kif5a (107140127): kinesin heavy chain isoform X2 [K10396; EC 5.6.1.3]
Kif5b (107140244): kinesin-1 heavy chain [K10396; EC 5.6.1.3]
Klc4 (107143933): kinesin light chain 4 isoform X1 [K10407]
Klc1 (107150940): kinesin light chain 1 isoform X1 [K10407]
Klc3 (107151611): kinesin light chain 3 [K10407]
Klc2 (107156961): kinesin light chain 2 isoform X1 [K10407]
Keap1 (107145182): kelch-like ECH-associated protein 1 isoform X1 [K10456]
107156181: ubiquitin-conjugating enzyme E2 G1 [K10575; EC 2.3.2.23]
Ube2g1 (107159323): ubiquitin-conjugating enzyme E2 G1 [K10575; EC 2.3.2.23]
Ube2j1 (107153778): ubiquitin-conjugating enzyme E2 J1 [K10578; EC 2.3.2.23]
Uba7 (107143469): ubiquitin-like modifier-activating enzyme 7 isoform X1 [K10698; EC 6.2.1.45]
Sem1 (125611362): 26S proteasome complex subunit SEM1 [K10881]
107135241: NADH dehydrogenase (ubiquinone) 1 beta subcomplex subunit 11 [K11351]
Ndufb11 (107138463): LOW QUALITY PROTEIN: NADH dehydrogenase [ubiquinone] 1 beta subcomplex subunit 11, mitochondrial [K11351]
Ndufa12 (107140004): NADH dehydrogenase [ubiquinone] 1 alpha subcomplex subunit 12 isoform X1 [K11352]
Ndufa13 (107145383): NADH dehydrogenase [ubiquinone] 1 alpha subcomplex subunit 13 [K11353]
Slc39a2 (107148652): zinc transporter ZIP2 isoform X1 [K14709]
Slc39a1 (107156763): zinc transporter ZIP1 [K14709]
Slc39a3 (107157269): zinc transporter ZIP3 isoform X1 [K14709]
Slc39a5 (107140177): zinc transporter ZIP5 isoform X1 [K14711]
Slc39a6 (107139539): zinc transporter ZIP6 [K14712]
Slc39a7 (107143794): zinc transporter SLC39A7 isoform X1 [K14713]
Slc39a8 (107141350): metal cation symporter ZIP8 [K14714]
Slc39a9 (107146436): zinc transporter ZIP9 isoform X1 [K14715]
Slc39a10 (107138559): zinc transporter ZIP10 [K14716]
Slc39a11 (107157211): zinc transporter ZIP11 isoform X2 [K14717]
Slc39a12 (107140392): zinc transporter ZIP12 isoform X1 [K14718]
Slc39a13 (107135814): zinc transporter ZIP13 isoform X3 [K14719]
107140453: LOW QUALITY PROTEIN: metal cation symporter ZIP14-like [K14720]
Slc39a14 (107153932): metal cation symporter ZIP14 isoform X1 [K14720]
Vdac3 (107159648): voltage-dependent anion-selective channel protein 3 isoform X1 [K15041]
Mcu (107154744): calcium uniporter protein, mitochondrial [K20858]
Dusp1 (107147958): dual specificity protein phosphatase 1 [K21278; EC 3.1.3.16, 3.1.3.48]
Mfn1 (107149462): mitofusin-1 [K21356; EC 3.6.5.-]
Slc11a2 (107148631): natural resistance-associated macrophage protein 2 isoform X1 [K21398]
